Organism: Nonomuraea rubra. Proteins placed by automatic annotation (unreviewed entries).

Other members. Genes: HD593_007567 (A0A7X0P068)

Pathway: methylamine degradation (one-carbon metabolism) in Nonomuraea rubra.
